Organism: Ovis aries

Ligands in cell-cell communication lists:
- CXCL11: listed by ConnectomeDB2025; inferred from the human pair; PMID 16940167, 27875312, 29180449
- CXCL12: listed by ConnectomeDB2025; inferred from the human pair; PMID 16107333, 16940167, 20956518
- MIF (Macrophage migration inhibitory factor): listed by ConnectomeDB2025; inferred from the human pair; PMID 26139098
- PDYN: listed by ConnectomeDB2025; inferred from the human pair; PMID 32561830
- TFF3: listed by ConnectomeDB2025; inferred from the human pair; PMID 26780310

Receptor: ACKR3